KBase model GCF_000828855.1: D-Arginine and D-ornithine metabolism
Organism: Metamycoplasma canadense
3 reactions.
The model file names no subsystems; reactions are grouped by the subsystem or pathway that their identifiers have in BiGG, VMH, KEGG or MetaCyc, so a group may be only a fragment of its pathway.

- NADH + NH3 + H+ + 2-Amino-4-oxopentanoate → H2O + NAD + 2,4-Diaminopentanoate in the cytosol. D-threo-2,4-diaminopentanoate:NAD+ oxidoreductase (deaminating) (EC 1.4.1.12), no gene assigned. KEGG R04200.
- 2,4-Diaminopentanoate → D-Ornithine in the cytosol. D-Ornithine 4,5-aminomutase (EC 5.4.3.5), no gene assigned. KEGG R02461.
- D-Ornithine → Ornithine in the cytosol. ornithine racemase (EC 5.1.1.10, 5.1.1.12, 5.1.1.9), no gene assigned. KEGG R00672.